Lipid metabolism > sphingolipid biosynthesis
Selaginella moellendorffii, MapMan bin assignment (PLAZA 5.0)

Identifier: 5.4
Parent bin: Lipid metabolism
Child terms with annotated genes: Lipid metabolism > sphingolipid biosynthesis > serine C-palmitoyltransferase complex (2); Lipid metabolism > sphingolipid biosynthesis > delta-8 sphingolipid desaturase (SLD) (1); Lipid metabolism > sphingolipid biosynthesis > sphingolipid fatty acid 2-hydroxylase (FAH) (1); Lipid metabolism > sphingolipid biosynthesis > ceramide glucosyltransferase (GCS) (1); Lipid metabolism > sphingolipid biosynthesis > ceramide kinase (2); Lipid metabolism > sphingolipid biosynthesis > glycosylinositol phosphorylceramide (GIPC) biosynthesis (6); Lipid metabolism > sphingolipid biosynthesis > serine C-palmitoyltransferase regulator (ORM) (1); Lipid metabolism > sphingolipid biosynthesis > ketosphinganine reductase (TSC10) (2); Lipid metabolism > sphingolipid biosynthesis > sphingobase hydroxylase (SBH) (1); Lipid metabolism > sphingolipid biosynthesis > delta-4 sphingolipid desaturase (DSD) (1); Lipid metabolism > sphingolipid biosynthesis > ceramide synthase (LOH) (3); Lipid metabolism > sphingolipid biosynthesis > sphingosine transfer protein (1); Lipid metabolism > sphingolipid biosynthesis > sphingoid long-chain base kinase (1); Lipid metabolism > sphingolipid biosynthesis > sphingoid long-chain base phosphate phosphatase (1)

Lipid metabolism > sphingolipid biosynthesis > serine C-palmitoyltransferase complex (2):
- SMO347G0225
- SMO361G0305

Lipid metabolism > sphingolipid biosynthesis > delta-8 sphingolipid desaturase (SLD) (1):
SMO118G0400

Lipid metabolism > sphingolipid biosynthesis > sphingolipid fatty acid 2-hydroxylase (FAH) (1):
- SMO174G0050

Lipid metabolism > sphingolipid biosynthesis > ceramide glucosyltransferase (GCS) (1):
- SMO367G0175

Lipid metabolism > sphingolipid biosynthesis > ceramide kinase (2):
- SMO166G0006
- SMO115G0357

Lipid metabolism > sphingolipid biosynthesis > glycosylinositol phosphorylceramide (GIPC) biosynthesis (6):
SMO356G0263, SMO364G0532, SMO364G0002, SMO351G0304, SMO197G0083, SMO367G0291

Lipid metabolism > sphingolipid biosynthesis > serine C-palmitoyltransferase regulator (ORM) (1):
- SMO356G0423

Lipid metabolism > sphingolipid biosynthesis > ketosphinganine reductase (TSC10) (2):
SMO361G0534, SMO361G0773

Lipid metabolism > sphingolipid biosynthesis > sphingobase hydroxylase (SBH) (1):
SMO367G0983

Lipid metabolism > sphingolipid biosynthesis > delta-4 sphingolipid desaturase (DSD) (1):
SMO364G0702

Lipid metabolism > sphingolipid biosynthesis > ceramide synthase (LOH) (3):
- SMO118G0419
- SMO196G0284
- SMO361G0142

Lipid metabolism > sphingolipid biosynthesis > sphingosine transfer protein (1):
SMO145G0165

Lipid metabolism > sphingolipid biosynthesis > sphingoid long-chain base kinase (1):
SMO239G0136

Lipid metabolism > sphingolipid biosynthesis > sphingoid long-chain base phosphate phosphatase (1):
- SMO356G0032
